L-cysteine biosynthesis in Pseudoalteromonas caenipelagi

Class: Amino-acid biosynthesis. Proteins placed by automatic annotation (unreviewed entries).

Sub-pathway: L-cysteine from L-serine
Step 1 of 2: serine O-acetyltransferase (EC 2.3.1.30). Genes: cysE (HG263_13540, A0A849VGB9)
  L-serine + acetyl-CoA = O-acetyl-L-serine + CoA [RHEA:24560]
Step 2 of 2: cysteine synthase (EC 2.5.1.47). Genes: cysK (HG263_03780, A0A849VCH6)
  O-acetyl-L-serine + hydrogen sulfide = L-cysteine + acetate [RHEA:14829]
